# Monobactam biosynthesis - Yersinia enterocolitica FORC_002
KEGG pathway yef00261
Organism: Yersinia enterocolitica FORC_002 (Prokaryotes > Bacteria > Enterobacteria > Yersinia)
Derived from the reference map by orthology, which does not show that the pathway is active here.
Class: Metabolism > Biosynthesis of other secondary metabolites

Monobactams are beta-lactam antibiotics containing a monocyclic beta-lactam nucleus, which is structurally different from penicillin and cephalosporin core structures with another fused ring. This diagram shows biosynthesis of nocardicin A, a naturally occurring monobactam, via the pentapeptide formed by condensation of L-4-hydroxyphenylglycine (L-pHPG), L-arginine and L-serine. Other naturally occurring monobactams are also shown but the biosynthetic pathway is not yet fully characterized. Sulfazecin and other 3-aminomonobactamic acid derivatives are derived from serine or threonine, and tabtoxinine-beta-lactam is a phytotoxin. Aztreonam, a synthetic monobactam originally isolated as SQ 26,180 from Chromobacterium violaceum, is the first clinically used monobactam.

Reactions
- L-Aspartate => 4-Phospho-L-aspartate. ATP + L-Aspartate <=> ADP + 4-Phospho-L-aspartate (R00480, EC 2.7.2.4). Catalysed by aspartate kinase: FORC2_0320; bifunctional aspartokinase / homoserine dehydrogenase 1: FORC2_3495; bifunctional aspartokinase / homoserine dehydrogenase 2: FORC2_3986.
- Sulfate => Adenylyl sulfate. ATP + Sulfate <=> Diphosphate + Adenylyl sulfate (R00529, EC 2.7.7.4). Catalysed by sulfate adenylyltransferase subunit 1: FORC2_3337; sulfate adenylyltransferase subunit 2: FORC2_3338.
- Pyruvate + L-Aspartate 4-semialdehyde => (2S,4S)-4-Hydroxy-2,3,4,5-tetrahydrodipicolinate. L-Aspartate 4-semialdehyde + Pyruvate <=> (2S,4S)-4-Hydroxy-2,3,4,5-tetrahydrodipicolinate + H2O (R10147, EC 4.3.3.7). Catalysed by 4-hydroxy-tetrahydrodipicolinate synthase: FORC2_1148.
- (2S,4S)-4-Hydroxy-2,3,4,5-tetrahydrodipicolinate => 2,3,4,5-Tetrahydrodipicolinate. 2,3,4,5-Tetrahydrodipicolinate + NAD+ + H2O <=> (2S,4S)-4-Hydroxy-2,3,4,5-tetrahydrodipicolinate + NADH + H+ (R04198, EC 1.17.1.8). Catalysed by 4-hydroxy-tetrahydrodipicolinate reductase: FORC2_3476.
- (2S,4S)-4-Hydroxy-2,3,4,5-tetrahydrodipicolinate => 2,3,4,5-Tetrahydrodipicolinate. 2,3,4,5-Tetrahydrodipicolinate + NADP+ + H2O <=> (2S,4S)-4-Hydroxy-2,3,4,5-tetrahydrodipicolinate + NADPH + H+ (R04199, EC 1.17.1.8). Catalysed by 4-hydroxy-tetrahydrodipicolinate reductase: FORC2_3476.

Other genes on the map
- FORC2_0178: aspartate-semialdehyde dehydrogenase [K00133; EC 1.2.1.11]
